XMP biosynthesis via salvage pathway in Marinomonas posidonica IVIA-Po-181

Class: Purine metabolism. Proteins placed by automatic annotation (unreviewed entries).

Sub-pathway: XMP from xanthine
Step 1 of 1: xanthine phosphoribosyltransferase (EC 2.4.2.22); hypoxanthine phosphoribosyltransferase (EC 2.4.2.8). Genes: gpt (Mar181_0518, F6CZR7)
  XMP + diphosphate = xanthine + 5-phospho-alpha-D-ribose 1-diphosphate [RHEA:10800]
  IMP + diphosphate = hypoxanthine + 5-phospho-alpha-D-ribose 1-diphosphate [RHEA:17973]
  GMP + diphosphate = guanine + 5-phospho-alpha-D-ribose 1-diphosphate [RHEA:25424]
